EMBL GEMs Hyphomicrobium nitrativorans NL23: genome-scale metabolic model of Hyphomicrobium nitrativorans NL23
Built automatically with CarveMe from the RefSeq genome (Machado et al. 2018, PMID 30192979).

The model has 1452 reactions, 1077 metabolites and 635 genes. Metabolites by compartment: cytosol 763, periplasm 172, extracellular space 142.
The model file names no subsystems; reactions are grouped by the subsystem or pathway that their identifiers have in BiGG, VMH, KEGG or MetaCyc, so a group may be only a fragment of its pathway.

Subsystems (reactions, genes):
- Exchange and demand reactions: 143, 0
- Cofactor and Prosthetic Group Biosynthesis: 135, 108
- Cell Envelope Biosynthesis: 128, 43
- Glycerophospholipid metabolism: 122, 15
- Transport, Inner Membrane: 109, 35
- Transport, Outer Membrane Porin: 79, 4
- Nucleotide Salvage Pathway: 74, 46
- Membrane Lipid Metabolism: 55, 28
- Alternate Carbon Metabolism: 54, 47
- Transport: 33, 29
- Inorganic Ion Transport and Metabolism: 30, 26
- Arginine and proline metabolism: 29, 24
- Transport, Outer Membrane: 22, 6
- Transport, extracellular: 21, 14
- Tyrosine, Tryptophan, and Phenylalanine Metabolism: 19, 21
- Valine, leucine, and isoleucine metabolism: 18, 14
- Purine and Pyrimidine Biosynthesis: 18, 18
- Oxidative Phosphorylation: 17, 24
- Reactions with no subsystem: 16, 9
- Glycolysis / Gluconeogenesis: 16, 20
- Methionine Metabolism: 14, 14
- PHAs Metabolism: 14, 2
- Folate Metabolism: 13, 11
- Cysteine Metabolism: 12, 19
- Threonine and Lysine Metabolism: 12, 13
- Murein Biosynthesis: 12, 9
- Histidine metabolism: 11, 13
- Lipopolysaccharide Biosynthesis / Recycling: 11, 10
- Citric Acid Cycle: 10, 11
- Murein Recycling: 10, 11
- Glycine and Serine Metabolism: 9, 10
- 4 hydroxyphenylacetate catabolism: 8, 3
- Vitamins and Cofactor Biosynthesis: 7, 5
- Pyruvate metabolism: 7, 5
- Lysine metabolism: 6, 3
- Alanine and Aspartate Metabolism: 5, 8
- Carbohydrates and related molecules: 5, 2
- Nitrogen metabolism: 5, 9
- Anaplerotic Reactions: 5, 6
- NAD Metabolism: 5, 2
- Pentose phosphate pathway: 5, 4
- Lysine biosynthesis: 4, 2
- Nucleotides: 4, 3
- Amino Acid Metabolism: 4, 4
- Amino acids and related molecules: 4, 3
- Aromatic Acid Breakdown: 3, 2
- Fatty Acid Degradation: 3, 3
- Butanoate metabolism: 3, 3
- Sulfur metabolism: 3, 2
- Energy Metabolism: 3, 2
- Purine metabolism: 3, 0
- Fatty acid activation: 3, 1
- Central Metabolism: 3, 3
- Glutamate metabolism: 3, 6
- Glyoxylate and dicarboxylate metabolism: 3, 4
- Glyoxylate Metabolism: 3, 2
- Methylglyoxal Metabolism: 3, 2
- Glycine, serine, alanine, and threonine metabolism: 3, 2
- Tyrosine metabolism: 2, 1
- Nucleotides and nucleic acids: 2, 3
- Nucleotide Metabolism: 2, 2
- TCA cycle: 2, 4
- Glycerolipid metabolism: 2, 2
- Aromatic Compound degradation: 2, 0
- Fatty acid synthesis: 2, 4
- Folate biosynthesis: 2, 2
- Riboflavin metabolism: 2, 2
- Fructose and mannose metabolism: 2, 1
- Galactose metabolism: 2, 0
- Putative Transporters: 2, 1
- Glutathione metabolism: 2, 2
- Biomass and maintenance functions: 2, 2
- Gluconeogenesis: 2, 3
- Fatty Acid Metabolism: 2, 0
- Respiration: 2, 2
- Aromatic Compounds Degradation, B Ketoadipate pathway: 1, 0
- Benzoate degradation: 1, 1
- Urea cycle and metabolism of amino groups: 1, 1
- Aminosugars metabolism: 1, 0
- Pyruvate Met: 1, 1
- Thiamine metabolism: 1, 0
- IMP Biosynthesis: 1, 2
- Stickland Reaction: 1, 1
- Cellulose Metabolism: 1, 0
- Alternate Carbon and Nitrogen source, Amines and Polyamines Metabolism: 1, 1
- UTP/CTP de novo Synthesis: 1, 1
- Valine, leucine and isoleucine degradation: 1, 0
- Respiratory chain: 1, 0
- Methane metabolism: 1, 3
- Photosynthesis: 1, 0
- Glycolysis: 1, 0
- Membrane Metabolism: 1, 0
- Other Amino Acid Metabolism: 1, 0
- Channel-type facilitator: 1, 6
- Polyprenyl Metabolism: 1, 1
- Inositol phosphate metabolism: 1, 0
- 1 2 Propanediol Catabolism: 1, 1
- Inositol Metabolism: 1, 1
- Propanoate metabolism: 1, 1
- Other: 1, 0
- Redox Metabolism: 1, 1
- Vitamin B6 metabolism: 1, 1
- Alternate Carbon source: 1, 0
- Secondary transporters: 1, 0
- Cofactor Metabolism: 1, 1
- Glycogen and sucrose metabolism: 1, 1
- Alanine, aspartate and glutamate metabolism: 1, 1
- Oxidoreduction of electron transfer metabolites: 1, 1
- SUCC transport: 1, 1
- Phosphate and sulfur: 1, 2
- Lipopolysaccharide biosynthesis: 1, 1
- Cofactor and Prosthetic Group Metabolism: 1, 3
- Aminosugar metabolism: 1, 1
- Pyrimidine metabolism: 1, 0

Biomass reaction Biomass reaction: 0.000215957 10-Formyltetrahydrofolate + 0.497466 L-Alanine + 0.000215957 S-Adenosyl-L-methionine + 0.286451 L-Arginine + 0.233442 L-Asparagine + 0.233442 L-Aspartate + 52.4155 ATP + 0.00504062 Calcium + 0.00504062 Chloride + 0.000557809 Coenzyme A + 9.68419e-05 Co2+ + 0.129292 CTP + 0.000686609 Cu2+ + 0.0886878 L-Cysteine + 0.0253397 DATP + 0.0261638 DCTP + 0.0261638 DGTP + 0.0253397 DTTP + 0.000215957 Flavin adenine dinucleotide oxidized + 0.00650293 Fe2+ + 0.00756142 Fe3+ + 0.254849 L-Glutamine + 0.254849 L-Glutamate + 0.59329 Glycine + 0.208303 GTP + 47.0666 H2O + 0.0917461 L-Histidine + 0.281354 L-Isoleucine + 0.189029 Potassium + 0.436303 L-Leucine + 0.332324 L-Lysine + 0.148832 L-Methionine + 0.00840103 Magnesium + 0.000215957 5,10-Methylenetetrahydrofolate + 0.000669178 Mn2+ + 9.68419e-05 Menaquinol 8 + 0.00177318 Nicotinamide adenine dinucleotide + 0.000432883 Nicotinamide adenine dinucleotide phosphate + 0.179414 L-Phenylalanine + 0.214074 L-Proline + 0.000215957 Pyridoxal 5'-phosphate + 0.000215957 Riboflavin + 0.208977 L-Serine + 0.004201 Sulfate + 0.000215957 5,6,7,8-Tetrahydrofolate + 0.000215957 Thiamine diphosphate + 0.245675 L-Threonine + 0.0550478 L-Tryptophan + 0.133541 L-Tyrosine + 0.0968419 Undecaprenyl-diphospho-N-acetylmuramoyl-(N-acetylglucosamine)-L-ala-D-glu-meso-2,6-diaminopimeloyl-D-ala-D-ala + 0.139553 UTP + 0.409798 L-Valine + 0.000330231 Zinc => 52.2462 ADP + 52.2462 H+ + 52.242 Phosphate + 0.749462 Diphosphate